S-adenosyl-L-methionine biosynthesis in Azospirillum griseum

Class: Amino-acid biosynthesis. Proteins placed by automatic annotation (unreviewed entries).

Sub-pathway: S-adenosyl-L-methionine from L-methionine
Step 1 of 1: methionine adenosyltransferase (EC 2.5.1.6). Genes: metK (EJ903_07230, A0A431VK83)
  L-methionine + ATP + H2O = S-adenosyl-L-methionine + phosphate + diphosphate [RHEA:21080]
